L-homocysteine biosynthesis in Candidatus Competibacter denitrificans Run_A_D11

Class: Amino-acid biosynthesis. Proteins placed by automatic annotation (unreviewed entries).

Sub-pathway: L-homocysteine from S-adenosyl-L-homocysteine
Step 1 of 1: adenosylhomocysteinase (EC 3.13.2.1). Genes: sahH (BN873_210168, W6M320)
  S-adenosyl-L-homocysteine + H2O = L-homocysteine + adenosine [RHEA:21708]
